# O-Antigen nucleotide sugar biosynthesis - Rouxiella sp. WC2420
KEGG pathway rou00541
Organism: Rouxiella sp. WC2420 (Prokaryotes > Bacteria > Enterobacteria > Rouxiella)
Projected from a reference pathway through KEGG orthologs, so not all of it need apply to this organism.
Only part of this genome's gene assignments is listed here.
Class: Metabolism > Glycan biosynthesis and metabolism

ADP-LDmanHep biosynthesis, sedoheptulose-7P => ADP-LDmanHep (module M00064, complete in this genome):
1) Sedoheptulose 7-phosphate <=> D-glycero-beta-D-manno-Heptose 7-phosphate (R05645, EC 5.3.1.28). Catalysed by D-sedoheptulose 7-phosphate isomerase: lpcA (AB3G37_05155).
2) D-glycero-beta-D-manno-Heptose 7-phosphate => D-glycero-beta-D-manno-Heptose 1,7-bisphosphate. ATP + D-glycero-beta-D-manno-Heptose 7-phosphate <=> ADP + D-glycero-beta-D-manno-Heptose 1,7-bisphosphate (R05646, EC 2.7.1.167). Catalysed by D-beta-D-heptose 7-phosphate kinase / D-beta-D-heptose 1-phosphate adenosyltransferase: hldE (AB3G37_03215).
3) D-glycero-beta-D-manno-Heptose 1,7-bisphosphate => D-glycero-beta-D-manno-Heptose 1-phosphate. D-glycero-beta-D-manno-Heptose 1,7-bisphosphate + H2O <=> D-glycero-beta-D-manno-Heptose 1-phosphate + Orthophosphate (R05647, EC 3.1.3.82). Catalysed by D-glycero-D-manno-heptose 1,7-bisphosphate phosphatase: gmhB (AB3G37_04800).
4) D-glycero-beta-D-manno-Heptose 1-phosphate => ADP-D-glycero-beta-D-manno-heptose. ATP + D-glycero-beta-D-manno-Heptose 1-phosphate <=> Diphosphate + ADP-D-glycero-beta-D-manno-heptose (R05644, EC 2.7.7.70). Catalysed by D-beta-D-heptose 7-phosphate kinase / D-beta-D-heptose 1-phosphate adenosyltransferase: hldE.
5) ADP-D-glycero-beta-D-manno-heptose <=> ADP-L-glycero-beta-D-manno-heptose (R05176, EC 5.1.3.20). Catalysed by ADP-L-glycero-D-manno-heptose 6-epimerase: rfaD (AB3G37_23725).

CMP-KDO biosynthesis, ribulose-5P => CMP-KDO (module M00063, complete in this genome):
1) D-Ribulose 5-phosphate <=> D-Arabinose 5-phosphate. D-Arabinose 5-phosphate <=> D-Ribulose 5-phosphate (R01530, EC 5.3.1.13). Catalysed by arabinose-5-phosphate isomerase: kdsD (AB3G37_22065).
2) D-Arabinose 5-phosphate => 3-Deoxy-D-manno-octulosonate 8-phosphate. 3-Deoxy-D-manno-octulosonate 8-phosphate + Orthophosphate <=> Phosphoenolpyruvate + D-Arabinose 5-phosphate + H2O (R03254, EC 2.5.1.55). Catalysed by 2-dehydro-3-deoxyphosphooctonate aldolase (KDO 8-P synthase): kdsA (AB3G37_14005).
3) 3-Deoxy-D-manno-octulosonate 8-phosphate => 3-Deoxy-D-manno-octulosonate. 3-Deoxy-D-manno-octulosonate 8-phosphate + H2O <=> 3-Deoxy-D-manno-octulosonate + Orthophosphate (R03350, EC 3.1.3.45). Catalysed by 3-deoxy-D-manno-octulosonate 8-phosphate phosphatase (KDO 8-P phosphatase): kdsC (AB3G37_22070).
4) 3-Deoxy-D-manno-octulosonate => CMP-3-deoxy-D-manno-octulosonate. CTP + 3-Deoxy-D-manno-octulosonate <=> Diphosphate + CMP-3-deoxy-D-manno-octulosonate (R03351, EC 2.7.7.38). Catalysed by 3-deoxy-manno-octulosonate cytidylyltransferase (CMP-KDO synthetase): kdsB (AB3G37_17450).

dTDP-L-Rha biosynthesis, Glc-1P => dTDP-L-Rha (module M00793, complete in this genome):
1) D-Glucose 1-phosphate => dTDP-glucose. Reaction R02328.
2) dTDP-glucose => dTDP-4-oxo-6-deoxy-D-glucose. dTDP-glucose <=> dTDP-4-oxo-6-deoxy-D-glucose + H2O (R06513, EC 4.2.1.46). Catalysed by dTDP-glucose 4,6-dehydratase: rfbB (AB3G37_09915).
3) dTDP-4-oxo-6-deoxy-D-glucose => dTDP-4-dehydro-beta-L-rhamnose. Reaction R06514.
4) dTDP-4-dehydro-beta-L-rhamnose => dTDP-L-rhamnose. dTDP-L-rhamnose + NADP+ <=> dTDP-4-dehydro-beta-L-rhamnose + NADPH + H+ (R02777, EC 1.1.1.133). Catalysed by dTDP-4-dehydrorhamnose reductase: rfbD (AB3G37_09900).

GDP-DDmanHep biosynthesis, sedoheptulose-7P => GDP-DDmanHep (module M01028, partly present):
1) Sedoheptulose 7-phosphate <=> D-glycero-alpha-D-manno-Heptose 7-phosphate (R09769, EC 5.3.1.28). Catalysed by D-sedoheptulose 7-phosphate isomerase: lpcA.
2) D-glycero-alpha-D-manno-Heptose 7-phosphate => D-glycero-alpha-D-manno-Heptose 1,7-bisphosphate. Reaction R09770.
3) D-glycero-alpha-D-manno-Heptose 1,7-bisphosphate => D-glycero-alpha-D-manno-Heptose 1-phosphate. D-glycero-alpha-D-manno-Heptose 1,7-bisphosphate + H2O <=> D-glycero-alpha-D-manno-Heptose 1-phosphate + Orthophosphate (R09771, EC 3.1.3.83). Catalysed by D-glycero-D-manno-heptose 1,7-bisphosphate phosphatase: gmhB.
4) D-glycero-alpha-D-manno-Heptose 1-phosphate => GDP-D-glycero-alpha-D-manno-heptose. Reaction R09772.

Further reactions:
UDP-L-Ara4O => UDP-L-Ara4N. UDP-L-Ara4O + L-Glutamate <=> UDP-L-Ara4N + 2-Oxoglutarate (R07659, EC 2.6.1.87). Catalysed by UDP-4-amino-4-deoxy-L-arabinose-oxoglutarate aminotransferase: arnB (AB3G37_15975).
UDP-L-Ara4FN => Undecaprenyl phosphate alpha-L-Ara4FN. UDP-L-Ara4FN + di-trans,poly-cis-Undecaprenyl phosphate <=> Undecaprenyl phosphate alpha-L-Ara4FN + UDP (R07661, EC 2.4.2.53). Catalysed by undecaprenyl-phosphate 4-deoxy-4-formamido-L-arabinose transferase: arnC (AB3G37_15970).
GDP-mannose => GDP-4-dehydro-6-deoxy-D-mannose. GDP-mannose <=> GDP-4-dehydro-6-deoxy-D-mannose + H2O (R00888, EC 4.2.1.47). Catalysed by GDPmannose 4,6-dehydratase: gmd (AB3G37_10290).
UDP-N-acetyl-alpha-D-glucosamine <=> UDP-N-acetyl-D-mannosamine (R00420, EC 5.1.3.14). Catalysed by UDP-N-acetylglucosamine 2-epimerase (non-hydrolysing): wecB (AB3G37_23325).
D-Glucose 1-phosphate <=> UDP-glucose. UTP + D-Glucose 1-phosphate <=> Diphosphate + UDP-glucose (R00289, EC 2.7.7.9). Catalysed by UTP--glucose-1-phosphate uridylyltransferase: galU (AB3G37_10255).
N-Acetyl-alpha-D-glucosamine 1-phosphate => UDP-N-acetyl-alpha-D-glucosamine. UTP + N-Acetyl-alpha-D-glucosamine 1-phosphate <=> Diphosphate + UDP-N-acetyl-alpha-D-glucosamine (R00416, EC 2.7.7.23). Catalysed by bifunctional UDP-N-acetylglucosamine pyrophosphorylase / glucosamine-1-phosphate N-acetyltransferase: glmU (AB3G37_24185).

Modules complete in this genome:
CMP-KDO biosynthesis, ribulose-5P => CMP-KDO (M00063)
ADP-LDmanHep biosynthesis, sedoheptulose-7P => ADP-LDmanHep (M00064)
Und-P-alpha-L-Ara4N biosynthesis, UDP-Glc => UDP-L-Ara4FN => Und-P-alpha-L-Ara4N (M00761)
dTDP-L-Rha biosynthesis, Glc-1P => dTDP-L-Rha (M00793)
UDP-ManNAcA biosynthesis, UDP-GlcNAc => UDP-ManNAcA (M01014)
GDP-6-deoxy-Tal biosynthesis, GDP-Man => GDP-6-deoxy-Tal (M01019)
